# Multi-process regulation > phosphatidylinositol and inositol phosphate system > biosynthesis > myo-inositol-1-phosphate synthase (MIPS)

Organism: Tarenaya hassleriana
Source: MapMan bin assignment (PLAZA 5.0)

Genes assigned to this bin (3):
- THA.LOC104807701
- THA.LOC104804161
- THA.LOC104824868

Identifier: 27.5.1.3
Parent bin: Multi-process regulation > phosphatidylinositol and inositol phosphate system > biosynthesis
